Clusters of the STRING functional association network
Organism: Kitasatospora griseola

SOS response, and Bacterial nucleoid: dinB (DNA polymerase IV); recA (Recombinase RecA); lexA (LexA family transcriptional regulator); uvrB (Excinuclease ABC subunit B); uvrA (Excinuclease ABC subunit A); uvrC (Excinuclease ABC subunit C); KIQ65905.1 (DNA recombination protein RecN); KIQ66076.1 (ABC transporter); KIQ61608.1 (Daunorubicin resistance protein DrrC); recO (DNA recombination protein RecO); KIQ63999.1 (ATP-dependent DNA helicase PcrA); recR (Recombinase RecR); recF (Recombinase RecF); mfd (Transcription-repair coupling factor)
Mixed, incl. SIS domain, and Transcriptional regulatory protein, C terminal: KIQ62948.1 (Hypothetical protein); KIQ64077.1 (Hypothetical protein); KIQ64078.1 (MFS transporter); KIQ62949.1 (Pyridoxamine 5-phosphate oxidase); KIQ64153.1 (Alpha/beta hydrolase); KIQ63289.1 (Hypothetical protein)
Excinuclease ABC activity, and UvrB, interaction domain: uvrB (Excinuclease ABC subunit B); uvrA (Excinuclease ABC subunit A); uvrC (Excinuclease ABC subunit C); KIQ66076.1 (ABC transporter); KIQ61608.1 (Daunorubicin resistance protein DrrC); KIQ63999.1 (ATP-dependent DNA helicase PcrA); mfd (Transcription-repair coupling factor)
Mixed, incl. RNA ligase activity, and Purine nucleobase transport: KIQ66742.1 (Hypothetical protein); KIQ66743.1 (Molybdopterin-guanine dinucleotide biosynthesis protein MobC); KIQ64772.1 (2'-5' RNA ligase); KIQ63272.1 (Membrane protein); KIQ63273.1 (MFS transporter); KIQ63279.1 (MarR family transcriptional regulator); KIQ63280.1 (MFS transporter)
Mixed, incl. Aminotransferase class I and II, and Domain of unknown function DUF4357: KIQ67009.1 (GntR family transcriptional regulator); KIQ65398.1 (Hypothetical protein); KIQ65399.1 (GntR family transcriptional regulator); KIQ65400.1 (Hypothetical protein); KIQ65401.1 (Hypothetical protein); KIQ65402.1 (Hypothetical protein); KIQ61944.1 (Hypothetical protein); KIQ61945.1 (Hypothetical protein); KIQ63121.1 (GCN5 family acetyltransferase); KIQ63466.1 (Hypothetical protein); KIQ63467.1 (Hypothetical protein); KIQ63469.1 (Hypothetical protein)
Mixed, incl. Domain of unknown function DUF4357, and FR47-like protein: KIQ67009.1 (GntR family transcriptional regulator); KIQ61944.1 (Hypothetical protein); KIQ61945.1 (Hypothetical protein); KIQ63466.1 (Hypothetical protein); KIQ63467.1 (Hypothetical protein); KIQ63469.1 (Hypothetical protein)
Mixed, incl. Acetyltransferase (GNAT) domain, and Pyridoxamine 5-phosphate oxidase: KIQ65398.1 (Hypothetical protein); KIQ65399.1 (GntR family transcriptional regulator); KIQ65400.1 (Hypothetical protein); KIQ65401.1 (Hypothetical protein); KIQ65402.1 (Hypothetical protein); KIQ63121.1 (GCN5 family acetyltransferase)
Mixed, incl. Peptidase M4, and Peptidase M6, InhA: KIQ66233.1 (Acetyltransferase); KIQ66234.1 (Haloacid dehalogenase); KIQ67227.1 (Acetyltransferase); KIQ66338.1 (Zinc metalloprotease); KIQ66441.1 (Peptidase S51); KIQ66442.1 (Peptidase); KIQ66443.1 (Hypothetical protein); KIQ67265.1 (Ferredoxin); KIQ66509.1 (Cytochrome P450); crcB (Chromosome condensation protein CrcB); KIQ66511.1 (Hypothetical protein); crcB-2 (Chromosome condensation protein CrcB); KIQ66512.1 (Hypothetical protein); KIQ67268.1 (ArsR family transcriptional regulator); KIQ66513.1 (Phosphonoacetate hydrolase); KIQ66514.1 (Peptidase); KIQ66517.1 (Peptidase M4); KIQ66881.1 (Hypothetical protein); KIQ67178.1 (Integrase); KIQ65872.1 (Hypothetical protein); KIQ64665.1 (Peptidase); KIQ64956.1 (tRNA synthetase RNA-binding protein); KIQ66044.1 (Protease); KIQ65514.1 (Alpha/beta hydrolase); KIQ65515.1 (Peptidase); KIQ65525.1 (MFS transporter); KIQ65526.1 (Hypothetical protein); KIQ66079.1 (Membrane protein); KIQ65623.1 (Zinc metalloprotease); KIQ65629.1 (Zinc metalloprotease); KIQ66102.1 (Hypothetical protein); KIQ65646.1 (Hypothetical protein); KIQ65647.1 (Hypothetical protein); KIQ65656.1 (Hypothetical protein); KIQ61757.1 (Integrase); KIQ61907.1 (Peptidase M4); KIQ62199.1 (Integrase); KIQ62200.1 (Hypothetical protein); KIQ62201.1 (Lipoprotein); KIQ62253.1 (Hypothetical protein); KIQ62332.1 (CoA-binding protein); KIQ62446.1 (Hypothetical protein); KIQ62447.1 (RDD family protein); KIQ62657.1 (Protease); KIQ62942.1 (Acetyltransferase); KIQ63500.1 (Acetyltransferase); KIQ63694.1 (Peptidase)
Mixed, incl. Peptidase M4, and Peptidase M6, InhA: KIQ66233.1 (Acetyltransferase); KIQ66234.1 (Haloacid dehalogenase); KIQ67227.1 (Acetyltransferase); KIQ66338.1 (Zinc metalloprotease); KIQ66441.1 (Peptidase S51); KIQ66442.1 (Peptidase); KIQ66443.1 (Hypothetical protein); KIQ67265.1 (Ferredoxin); KIQ66509.1 (Cytochrome P450); crcB (Chromosome condensation protein CrcB); KIQ66511.1 (Hypothetical protein); crcB-2 (Chromosome condensation protein CrcB); KIQ66512.1 (Hypothetical protein); KIQ67268.1 (ArsR family transcriptional regulator); KIQ66513.1 (Phosphonoacetate hydrolase); KIQ66514.1 (Peptidase); KIQ66517.1 (Peptidase M4); KIQ66881.1 (Hypothetical protein); KIQ65872.1 (Hypothetical protein); KIQ64665.1 (Peptidase); KIQ66044.1 (Protease); KIQ65514.1 (Alpha/beta hydrolase); KIQ65515.1 (Peptidase); KIQ65525.1 (MFS transporter); KIQ65526.1 (Hypothetical protein); KIQ66079.1 (Membrane protein); KIQ65623.1 (Zinc metalloprotease); KIQ65629.1 (Zinc metalloprotease); KIQ66102.1 (Hypothetical protein); KIQ65646.1 (Hypothetical protein); KIQ65647.1 (Hypothetical protein); KIQ65656.1 (Hypothetical protein); KIQ61907.1 (Peptidase M4); KIQ62332.1 (CoA-binding protein); KIQ62657.1 (Protease); KIQ62942.1 (Acetyltransferase); KIQ63500.1 (Acetyltransferase); KIQ63694.1 (Peptidase)
Mixed, incl. Peptidase M4, and Peptidase M6, InhA: KIQ66233.1 (Acetyltransferase); KIQ66234.1 (Haloacid dehalogenase); KIQ66338.1 (Zinc metalloprotease); KIQ66441.1 (Peptidase S51); KIQ66442.1 (Peptidase); KIQ66443.1 (Hypothetical protein); KIQ66517.1 (Peptidase M4); KIQ66881.1 (Hypothetical protein); KIQ65872.1 (Hypothetical protein); KIQ64665.1 (Peptidase); KIQ66044.1 (Protease); KIQ65514.1 (Alpha/beta hydrolase); KIQ65515.1 (Peptidase); KIQ65623.1 (Zinc metalloprotease); KIQ65629.1 (Zinc metalloprotease); KIQ66102.1 (Hypothetical protein); KIQ65646.1 (Hypothetical protein); KIQ65647.1 (Hypothetical protein); KIQ65656.1 (Hypothetical protein); KIQ61907.1 (Peptidase M4); KIQ62332.1 (CoA-binding protein); KIQ62657.1 (Protease); KIQ62942.1 (Acetyltransferase); KIQ63500.1 (Acetyltransferase); KIQ63694.1 (Peptidase)
Mixed, incl. Peptidase M4, and Peptidase M6, InhA: KIQ66233.1 (Acetyltransferase); KIQ66234.1 (Haloacid dehalogenase); KIQ66338.1 (Zinc metalloprotease); KIQ66517.1 (Peptidase M4); KIQ66881.1 (Hypothetical protein); KIQ65872.1 (Hypothetical protein); KIQ64665.1 (Peptidase); KIQ66044.1 (Protease); KIQ65623.1 (Zinc metalloprotease); KIQ65629.1 (Zinc metalloprotease); KIQ66102.1 (Hypothetical protein); KIQ65646.1 (Hypothetical protein); KIQ65647.1 (Hypothetical protein); KIQ65656.1 (Hypothetical protein); KIQ61907.1 (Peptidase M4); KIQ62332.1 (CoA-binding protein); KIQ62657.1 (Protease); KIQ62942.1 (Acetyltransferase); KIQ63500.1 (Acetyltransferase); KIQ63694.1 (Peptidase)
Peptidase M4, and Peptidase M6, InhA: KIQ66338.1 (Zinc metalloprotease); KIQ66517.1 (Peptidase M4); KIQ66881.1 (Hypothetical protein); KIQ65872.1 (Hypothetical protein); KIQ64665.1 (Peptidase); KIQ66044.1 (Protease); KIQ65623.1 (Zinc metalloprotease); KIQ65629.1 (Zinc metalloprotease); KIQ61907.1 (Peptidase M4); KIQ62657.1 (Protease); KIQ62942.1 (Acetyltransferase)
Peptidase M6, InhA, and Putative Ig domain: KIQ66517.1 (Peptidase M4); KIQ66044.1 (Protease); KIQ65629.1 (Zinc metalloprotease); KIQ61907.1 (Peptidase M4); KIQ62657.1 (Protease); KIQ62942.1 (Acetyltransferase)
Mixed, incl. Protein of unknown function DUF6624, and JmjC domain: KIQ66233.1 (Acetyltransferase); KIQ66234.1 (Haloacid dehalogenase); KIQ66102.1 (Hypothetical protein); KIQ65646.1 (Hypothetical protein); KIQ65647.1 (Hypothetical protein); KIQ65656.1 (Hypothetical protein)
Putative fluoride ion transporter CrcB, and Nitrogen regulatory PII-like, alpha/beta: KIQ67265.1 (Ferredoxin); KIQ66509.1 (Cytochrome P450); crcB (Chromosome condensation protein CrcB); KIQ66511.1 (Hypothetical protein); crcB-2 (Chromosome condensation protein CrcB)
Mixed, incl. RDD family, and Single-stranded RNA binding: KIQ64956.1 (tRNA synthetase RNA-binding protein); KIQ62199.1 (Integrase); KIQ62200.1 (Hypothetical protein); KIQ62201.1 (Lipoprotein); KIQ62253.1 (Hypothetical protein); KIQ62446.1 (Hypothetical protein); KIQ62447.1 (RDD family protein)
Double-strand break repair, and SOS response: dinB (DNA polymerase IV); recA (Recombinase RecA); lexA (LexA family transcriptional regulator); KIQ65905.1 (DNA recombination protein RecN); recO (DNA recombination protein RecO); recR (Recombinase RecR); recF (Recombinase RecF)
Mixed, incl. DSBA-like thioredoxin domain, and Sodium Bile acid symporter family: KIQ67320.1 (Major facilitator transporter); KIQ66745.1 (Flavoprotein); KIQ66746.1 (ArsR family transcriptional regulator); KIQ66747.1 (Hypothetical protein); KIQ66748.1 (Phosphotyrosine protein phosphatase); KIQ66749.1 (Transcriptional regulator); KIQ66750.1 (Arsenic transporter); KIQ67146.1 (Hypothetical protein); KIQ67147.1 (Hypothetical protein); KIQ65987.1 (Arsenic transporter); KIQ63901.1 (Arsenate reductase); KIQ63198.1 (Hypothetical protein)
Mixed, incl. Sodium Bile acid symporter family, and Alkylthioltransferase activity: KIQ67320.1 (Major facilitator transporter); KIQ66745.1 (Flavoprotein); KIQ66746.1 (ArsR family transcriptional regulator); KIQ66747.1 (Hypothetical protein); KIQ66748.1 (Phosphotyrosine protein phosphatase); KIQ66749.1 (Transcriptional regulator); KIQ66750.1 (Arsenic transporter)
DSBA-like thioredoxin domain, and Arsenite transport: KIQ67146.1 (Hypothetical protein); KIQ67147.1 (Hypothetical protein); KIQ65987.1 (Arsenic transporter); KIQ63901.1 (Arsenate reductase); KIQ63198.1 (Hypothetical protein)
Mixed, incl. Phosphate ion transport, and Ppx/GppA phosphatase: KIQ66415.1 (Hypothetical protein); KIQ66685.1 (Hypothetical protein); pstB-2 (Phosphate ABC transporter ATP-binding protein); KIQ67309.1 (Phosphate ABC transporter substrate-binding protein); KIQ67310.1 (Phosphate ABC transporter permease); KIQ66697.1 (Phosphate ABC transporter permease); KIQ66698.1 (Hypothetical protein); KIQ66699.1 (Hypothetical protein); KIQ66939.1 (Polyphosphate kinase); KIQ66946.1 (GTP pyrophosphokinase); KIQ64479.1 (Hypothetical protein); KIQ64480.1 (Tat pathway signal sequence domain protein); KIQ64723.1 (Hypothetical protein); KIQ65932.1 (Hypothetical protein); KIQ66101.1 (Hypothetical protein); KIQ65724.1 (Hypothetical protein); KIQ65725.1 (Alkaline phosphatase); KIQ65752.1 (Hypothetical protein); KIQ65753.1 (Alkaline phosphatase); KIQ62635.1 (Hypothetical protein); KIQ62636.1 (Exopolyphosphatase); KIQ62637.1 (Hypothetical protein); KIQ62638.1 (Hypothetical protein); KIQ62639.1 (Hypothetical protein); KIQ62709.1 (PhoU family transcriptional regulator); KIQ62710.1 (Hypothetical protein); ppk (Polyphosphate kinase); KIQ63200.1 (Phosphate-binding protein); KIQ63201.1 (Phosphate ABC transporter permease); KIQ63202.1 (Phosphate ABC transporter permease); pstB (Phosphate ABC transporter ATP-binding protein); KIQ63415.1 (Nucleoside triphosphate hydrolase); KIQ63421.1 (ppx/GppA phosphatase); KIQ63422.1 (Exopolyphosphatase)
Mixed, incl. Phosphate ion transport, and Ppx/GppA phosphatase: KIQ66415.1 (Hypothetical protein); KIQ66685.1 (Hypothetical protein); pstB-2 (Phosphate ABC transporter ATP-binding protein); KIQ67309.1 (Phosphate ABC transporter substrate-binding protein); KIQ67310.1 (Phosphate ABC transporter permease); KIQ66697.1 (Phosphate ABC transporter permease); KIQ66698.1 (Hypothetical protein); KIQ66699.1 (Hypothetical protein); KIQ66939.1 (Polyphosphate kinase); KIQ66946.1 (GTP pyrophosphokinase); KIQ64723.1 (Hypothetical protein); KIQ65932.1 (Hypothetical protein); KIQ62635.1 (Hypothetical protein); KIQ62636.1 (Exopolyphosphatase); KIQ62637.1 (Hypothetical protein); KIQ62638.1 (Hypothetical protein); KIQ62639.1 (Hypothetical protein); KIQ62709.1 (PhoU family transcriptional regulator); KIQ62710.1 (Hypothetical protein); ppk (Polyphosphate kinase); KIQ63200.1 (Phosphate-binding protein); KIQ63201.1 (Phosphate ABC transporter permease); KIQ63202.1 (Phosphate ABC transporter permease); pstB (Phosphate ABC transporter ATP-binding protein); KIQ63415.1 (Nucleoside triphosphate hydrolase); KIQ63421.1 (ppx/GppA phosphatase); KIQ63422.1 (Exopolyphosphatase)
Phosphate ion transport, and Ppx/GppA phosphatase: KIQ66415.1 (Hypothetical protein); KIQ66685.1 (Hypothetical protein); pstB-2 (Phosphate ABC transporter ATP-binding protein); KIQ67309.1 (Phosphate ABC transporter substrate-binding protein); KIQ67310.1 (Phosphate ABC transporter permease); KIQ66697.1 (Phosphate ABC transporter permease); KIQ66698.1 (Hypothetical protein); KIQ66699.1 (Hypothetical protein); KIQ66939.1 (Polyphosphate kinase); KIQ66946.1 (GTP pyrophosphokinase); KIQ64723.1 (Hypothetical protein); KIQ65932.1 (Hypothetical protein); KIQ62636.1 (Exopolyphosphatase); KIQ62709.1 (PhoU family transcriptional regulator); ppk (Polyphosphate kinase); KIQ63200.1 (Phosphate-binding protein); KIQ63201.1 (Phosphate ABC transporter permease); KIQ63202.1 (Phosphate ABC transporter permease); pstB (Phosphate ABC transporter ATP-binding protein); KIQ63415.1 (Nucleoside triphosphate hydrolase); KIQ63421.1 (ppx/GppA phosphatase); KIQ63422.1 (Exopolyphosphatase)
Phosphate ion transport: KIQ66415.1 (Hypothetical protein); KIQ66685.1 (Hypothetical protein); pstB-2 (Phosphate ABC transporter ATP-binding protein); KIQ67309.1 (Phosphate ABC transporter substrate-binding protein); KIQ67310.1 (Phosphate ABC transporter permease); KIQ66697.1 (Phosphate ABC transporter permease); KIQ64723.1 (Hypothetical protein); KIQ65932.1 (Hypothetical protein); KIQ62709.1 (PhoU family transcriptional regulator); KIQ63200.1 (Phosphate-binding protein); KIQ63201.1 (Phosphate ABC transporter permease); KIQ63202.1 (Phosphate ABC transporter permease); pstB (Phosphate ABC transporter ATP-binding protein)
Phosphate ion transmembrane transport, and Phosphate ABC transporter, permease protein PstC: pstB-2 (Phosphate ABC transporter ATP-binding protein); KIQ67309.1 (Phosphate ABC transporter substrate-binding protein); KIQ67310.1 (Phosphate ABC transporter permease); KIQ66697.1 (Phosphate ABC transporter permease); KIQ63200.1 (Phosphate-binding protein); KIQ63201.1 (Phosphate ABC transporter permease); KIQ63202.1 (Phosphate ABC transporter permease); pstB (Phosphate ABC transporter ATP-binding protein)
Ppx/GppA phosphatase, and Polyphosphate kinase activity: KIQ66939.1 (Polyphosphate kinase); KIQ62636.1 (Exopolyphosphatase); ppk (Polyphosphate kinase); KIQ63421.1 (ppx/GppA phosphatase); KIQ63422.1 (Exopolyphosphatase)
PhoD-like phosphatase, and Class II aldolase/adducin N-terminal: KIQ64480.1 (Tat pathway signal sequence domain protein); KIQ66101.1 (Hypothetical protein); KIQ65725.1 (Alkaline phosphatase); KIQ65752.1 (Hypothetical protein); KIQ65753.1 (Alkaline phosphatase)
Mixed, incl. Oxidoreductase activity, acting on single donors with incorporation of molecular oxygen, incorporation of two atoms of oxygen, and Sterol-sensing domain: KIQ67196.1 (Hypothetical protein); KIQ66328.1 (Transposase); KIQ67229.1 (Hypothetical protein); KIQ66329.1 (Carboxymuconolactone decarboxylase); KIQ66330.1 (Pirin); KIQ66337.1 (Dioxygenase); KIQ66484.1 (Membrane protein); KIQ67270.1 (Hypothetical protein); KIQ67277.1 (Hypothetical protein); KIQ66587.1 (GlcNAc-PI de-N-acetylase); KIQ66588.1 (NADP oxidoreductase); KIQ66639.1 (Hypothetical protein); KIQ66640.1 (Hypothetical protein); KIQ66738.1 (Membrane protein); KIQ66806.1 (Hypothetical protein); KIQ66807.1 (ABC transporter); KIQ66808.1 (Hypothetical protein); KIQ66888.1 (Pirin); KIQ64317.1 (Hypothetical protein); KIQ64360.1 (Alpha/beta hydrolase); KIQ64804.1 (Hypothetical protein); KIQ64805.1 (Integrase); KIQ64806.1 (DoxX protein); KIQ64807.1 (Chloroperoxidase); KIQ64810.1 (Amidohydrolase); KIQ64811.1 (Membrane protein); KIQ65252.1 (MFS transporter); KIQ65396.1 (Carboxymethylenebutenolidase); KIQ65409.1 (Hypothetical protein); KIQ65451.1 (Hypothetical protein); KIQ65452.1 (Pentapeptide repeat-containing protein); KIQ65453.1 (Hypothetical protein); KIQ65595.1 (Metalloprotease); KIQ65750.1 (Hypothetical protein); KIQ61529.1 (Dienelactone hydrolase); KIQ61562.1 (Hypothetical protein); KIQ61596.1 (Quercetin 2,3-dioxygenase); KIQ61598.1 (MarR family transcriptional regulator); KIQ61599.1 (Extradiol ring-cleavage dioxygenase); KIQ61654.1 (Lipoprotein); KIQ63857.1 (Hypothetical protein); KIQ61657.1 (Membrane protein); KIQ61680.1 (Cold-shock protein); KIQ61681.1 (Membrane protein); KIQ61692.1 (Membrane protein); KIQ61957.1 (Hydrolase); KIQ63919.1 (Hypothetical protein); KIQ62563.1 (Hypothetical protein); KIQ62779.1 (Membrane protein); KIQ62780.1 (Proteinase); KIQ62781.1 (Hypothetical protein); KIQ63102.1 (Pirin); KIQ63103.1 (Hypothetical protein); apeB (Aminopeptidase 2); KIQ63597.1 (Hypothetical protein)
Mixed, incl. Tripeptidase activity, and Chlorocyclohexane and chlorobenzene degradation: KIQ67196.1 (Hypothetical protein); KIQ66337.1 (Dioxygenase); KIQ67270.1 (Hypothetical protein); KIQ67277.1 (Hypothetical protein); KIQ66587.1 (GlcNAc-PI de-N-acetylase); KIQ66588.1 (NADP oxidoreductase); KIQ66639.1 (Hypothetical protein); KIQ66640.1 (Hypothetical protein); KIQ66738.1 (Membrane protein); KIQ64317.1 (Hypothetical protein); KIQ64360.1 (Alpha/beta hydrolase); KIQ65252.1 (MFS transporter); KIQ65396.1 (Carboxymethylenebutenolidase); KIQ65409.1 (Hypothetical protein); KIQ65451.1 (Hypothetical protein); KIQ65452.1 (Pentapeptide repeat-containing protein); KIQ65453.1 (Hypothetical protein); KIQ65595.1 (Metalloprotease); KIQ65750.1 (Hypothetical protein); KIQ61529.1 (Dienelactone hydrolase); KIQ61562.1 (Hypothetical protein); KIQ61654.1 (Lipoprotein); KIQ63857.1 (Hypothetical protein); KIQ61657.1 (Membrane protein); KIQ61957.1 (Hydrolase); KIQ62563.1 (Hypothetical protein); KIQ62779.1 (Membrane protein); KIQ62780.1 (Proteinase); KIQ62781.1 (Hypothetical protein); KIQ63597.1 (Hypothetical protein)
Mixed, incl. Tripeptidase activity, and Glycoside hydrolase, family 25: KIQ67196.1 (Hypothetical protein); KIQ66337.1 (Dioxygenase); KIQ67270.1 (Hypothetical protein); KIQ67277.1 (Hypothetical protein); KIQ66639.1 (Hypothetical protein); KIQ66640.1 (Hypothetical protein); KIQ66738.1 (Membrane protein); KIQ64317.1 (Hypothetical protein); KIQ65396.1 (Carboxymethylenebutenolidase); KIQ65409.1 (Hypothetical protein); KIQ65595.1 (Metalloprotease); KIQ65750.1 (Hypothetical protein); KIQ61529.1 (Dienelactone hydrolase); KIQ61562.1 (Hypothetical protein); KIQ61957.1 (Hydrolase); KIQ62563.1 (Hypothetical protein); KIQ62779.1 (Membrane protein); KIQ62780.1 (Proteinase); KIQ62781.1 (Hypothetical protein); KIQ63597.1 (Hypothetical protein)
Mixed, incl. Peptidase S33 tripeptidyl aminopeptidase-like, C-terminal, and Glycoside hydrolase, family 25: KIQ67196.1 (Hypothetical protein); KIQ67270.1 (Hypothetical protein); KIQ67277.1 (Hypothetical protein); KIQ66639.1 (Hypothetical protein); KIQ66640.1 (Hypothetical protein); KIQ66738.1 (Membrane protein); KIQ64317.1 (Hypothetical protein); KIQ65409.1 (Hypothetical protein); KIQ65595.1 (Metalloprotease); KIQ65750.1 (Hypothetical protein); KIQ61562.1 (Hypothetical protein); KIQ61957.1 (Hydrolase); KIQ62563.1 (Hypothetical protein); KIQ63597.1 (Hypothetical protein)
Mixed, incl. Peptidase S33 tripeptidyl aminopeptidase-like, C-terminal, and Domain of unknown function DUF1524: KIQ65595.1 (Metalloprotease); KIQ65750.1 (Hypothetical protein); KIQ61562.1 (Hypothetical protein); KIQ61957.1 (Hydrolase); KIQ62563.1 (Hypothetical protein); KIQ63597.1 (Hypothetical protein)
Mixed, incl. DNA polymerase activity, and AAA domain: KIQ64359.1 (ATP-dependent DNA helicase RecQ); KIQ65082.1 (Hypothetical protein); sbcD (Exonuclease SbcD); KIQ65412.1 (Hypothetical protein); KIQ64258.1 (Helicase UvrD); polA (DNA polymerase I); KIQ62414.1 (Phage-associated protein); KIQ62419.1 (DNA polymerase); topA (DNA topoisomerase I); KIQ62851.1 (Mobilization protein); KIQ62874.1 (ATP-binding protein); KIQ63024.1 (DNA polymerase III subunit beta); KIQ64104.1 (Hypothetical protein); KIQ63147.1 (Hypothetical protein)
Mixed, incl. CHAT domain, and Glycosyl hydrolases family 25: KIQ67270.1 (Hypothetical protein); KIQ67277.1 (Hypothetical protein); KIQ66738.1 (Membrane protein); KIQ64317.1 (Hypothetical protein); KIQ65409.1 (Hypothetical protein)
Mixed, incl. Biotin, and Pentapeptide repeats (8 copies): KIQ66587.1 (GlcNAc-PI de-N-acetylase); KIQ66588.1 (NADP oxidoreductase); KIQ64360.1 (Alpha/beta hydrolase); KIQ65252.1 (MFS transporter); KIQ65451.1 (Hypothetical protein); KIQ65452.1 (Pentapeptide repeat-containing protein); KIQ65453.1 (Hypothetical protein)
Mixed, incl. DNA polymerase A domain, and DNA clamp superfamily: KIQ64359.1 (ATP-dependent DNA helicase RecQ); KIQ65082.1 (Hypothetical protein); sbcD (Exonuclease SbcD); KIQ65412.1 (Hypothetical protein); polA (DNA polymerase I); KIQ62419.1 (DNA polymerase); topA (DNA topoisomerase I); KIQ63024.1 (DNA polymerase III subunit beta)
Mixed, incl. Pirin, and Sterol-sensing domain: KIQ66328.1 (Transposase); KIQ67229.1 (Hypothetical protein); KIQ66329.1 (Carboxymuconolactone decarboxylase); KIQ66330.1 (Pirin); KIQ66484.1 (Membrane protein); KIQ66806.1 (Hypothetical protein); KIQ66807.1 (ABC transporter); KIQ66808.1 (Hypothetical protein); KIQ66888.1 (Pirin); KIQ64804.1 (Hypothetical protein); KIQ64805.1 (Integrase); KIQ64806.1 (DoxX protein); KIQ64807.1 (Chloroperoxidase); KIQ64810.1 (Amidohydrolase); KIQ64811.1 (Membrane protein); KIQ61596.1 (Quercetin 2,3-dioxygenase); KIQ61598.1 (MarR family transcriptional regulator); KIQ61599.1 (Extradiol ring-cleavage dioxygenase); KIQ61680.1 (Cold-shock protein); KIQ61681.1 (Membrane protein); KIQ61692.1 (Membrane protein); KIQ63919.1 (Hypothetical protein); KIQ63102.1 (Pirin); KIQ63103.1 (Hypothetical protein); apeB (Aminopeptidase 2)
Mixed, incl. Pirin, and Peroxidase: KIQ66328.1 (Transposase); KIQ67229.1 (Hypothetical protein); KIQ66329.1 (Carboxymuconolactone decarboxylase); KIQ66330.1 (Pirin); KIQ66888.1 (Pirin); KIQ64804.1 (Hypothetical protein); KIQ64805.1 (Integrase); KIQ64806.1 (DoxX protein); KIQ64807.1 (Chloroperoxidase); KIQ64810.1 (Amidohydrolase); KIQ64811.1 (Membrane protein); KIQ61596.1 (Quercetin 2,3-dioxygenase); KIQ61598.1 (MarR family transcriptional regulator); KIQ61599.1 (Extradiol ring-cleavage dioxygenase); KIQ63919.1 (Hypothetical protein); KIQ63102.1 (Pirin); KIQ63103.1 (Hypothetical protein); apeB (Aminopeptidase 2)
Mixed, incl. Pirin, and Protein of unknown function DUF4291: KIQ66328.1 (Transposase); KIQ67229.1 (Hypothetical protein); KIQ66329.1 (Carboxymuconolactone decarboxylase); KIQ66330.1 (Pirin); KIQ66888.1 (Pirin); KIQ61596.1 (Quercetin 2,3-dioxygenase); KIQ61598.1 (MarR family transcriptional regulator); KIQ61599.1 (Extradiol ring-cleavage dioxygenase); KIQ63919.1 (Hypothetical protein); KIQ63102.1 (Pirin); KIQ63103.1 (Hypothetical protein); apeB (Aminopeptidase 2)
Pirin, and Catalytic LigB subunit of aromatic ring-opening dioxygenase: KIQ66888.1 (Pirin); KIQ61596.1 (Quercetin 2,3-dioxygenase); KIQ61598.1 (MarR family transcriptional regulator); KIQ61599.1 (Extradiol ring-cleavage dioxygenase); KIQ63919.1 (Hypothetical protein)
